Aliivibrio_finisterrensis_MAG_02__testmultiplegenomes_RAST_fbamodel_SEED_model (TheMEMOLab/SalmonMicrobialGenomeAtlas_SMGA): Pyrimidine metabolism
Organism: Aliivibrio finisterrensis
65 reactions and 42 genes.
The model file names no subsystems; reactions are grouped by the subsystem or pathway that their identifiers have in BiGG, VMH, KEGG or MetaCyc, so a group may be only a fragment of its pathway.

1. ATP:CMP phosphotransferase (rxn00364_c0), EC 2.7.4.14, 2.7.4.25
   ATP + CMP + H+ <=> ADP + CDP  (cytosol_0)
   Genes: Aliivibrio_finisterrensis_MAG_02__testmultiplegenomes.RAST.CDS.4428

2. 2'-Deoxycytidine diphosphate:oxidized-thioredoxin 2'-oxidoreductase (rxn06076_c0), EC 1.17.4.1
   CDP + trdrd => H2O + dCDP + trdox  (cytosol_0)
   Genes: Aliivibrio_finisterrensis_MAG_02__testmultiplegenomes.RAST.CDS.2035 or (Aliivibrio_finisterrensis_MAG_02__testmultiplegenomes.RAST.CDS.2034 or Aliivibrio_finisterrensis_MAG_02__testmultiplegenomes.RAST.CDS.4124)

3. ATP dCDP phosphotransferase (rxn01673_c0), EC 2.7.4.6
   ATP + dCDP <=> ADP + dCTP  (cytosol_0)
   Genes: Aliivibrio_finisterrensis_MAG_02__testmultiplegenomes.RAST.CDS.965

4. dCTP:cytidine 5'-phosphotransferase (rxn01705_c0), EC 2.7.1.48
   dCTP + Cytidine <=> CMP + H+ + dCDP  (cytosol_0)
   Genes: Aliivibrio_finisterrensis_MAG_02__testmultiplegenomes.RAST.CDS.5021

5. ATP dCMP phosphotransferase (rxn01219_c0), EC 2.7.4.14, 2.7.4.25
   ATP + H+ + dCMP <=> ADP + dCDP  (cytosol_0)
   Genes: Aliivibrio_finisterrensis_MAG_02__testmultiplegenomes.RAST.CDS.4428

6. dCTP:uridine 5'-phosphotransferase (rxn01674_c0), EC 2.7.1.48
   Uridine + dCTP <=> H+ + UMP + dCDP  (cytosol_0)
   Genes: Aliivibrio_finisterrensis_MAG_02__testmultiplegenomes.RAST.CDS.5021

7. dATP:uridine 5'-phosphotransferase (rxn01129_c0), EC 2.7.1.48
   dATP + Uridine <=> H+ + UMP + dADP  (cytosol_0)
   Genes: Aliivibrio_finisterrensis_MAG_02__testmultiplegenomes.RAST.CDS.5021

8. Uridine 5'-monophosphate phosphohydrolase (rxn00708_c0), EC 3.1.3.5
   H2O + UMP => Phosphate + Uridine  (cytosol_0)
   Genes: (Aliivibrio_finisterrensis_MAG_02__testmultiplegenomes.RAST.CDS.2039 or Aliivibrio_finisterrensis_MAG_02__testmultiplegenomes.RAST.CDS.2094 or Aliivibrio_finisterrensis_MAG_02__testmultiplegenomes.RAST.CDS.2722) or (Aliivibrio_finisterrensis_MAG_02__testmultiplegenomes.RAST.CDS.2466 or Aliivibrio_finisterrensis_MAG_02__testmultiplegenomes.RAST.CDS.4009 or Aliivibrio_finisterrensis_MAG_02__testmultiplegenomes.RAST.CDS.1197 or Aliivibrio_finisterrensis_MAG_02__testmultiplegenomes.RAST.CDS.5056) or Aliivibrio_finisterrensis_MAG_02__testmultiplegenomes.RAST.CDS.2094

9. dTTP:uridine 5'-phosphotransferase (rxn01516_c0), EC 2.7.1.48
   Uridine + TTP => H+ + UMP + dTDP  (cytosol_0)
   Genes: Aliivibrio_finisterrensis_MAG_02__testmultiplegenomes.RAST.CDS.5021

10. dGTP:uridine 5'-phosphotransferase (rxn01370_c0), EC 2.7.1.48
   dGTP + Uridine <=> H+ + UMP + dGDP  (cytosol_0)
   Genes: Aliivibrio_finisterrensis_MAG_02__testmultiplegenomes.RAST.CDS.5021

11. ATP UMP phosphotransferase (rxn00119_c0), EC 2.7.4.14, 2.7.4.22, 2.7.4.4
   ATP + H+ + UMP <=> ADP + UDP  (cytosol_0)
   Genes: Aliivibrio_finisterrensis_MAG_02__testmultiplegenomes.RAST.CDS.3310

12. dUTP:uridine 5'-phosphotransferase (rxn01679_c0), EC 2.7.1.48
   Uridine + dUTP <=> H+ + UMP + dUDP  (cytosol_0)
   Genes: Aliivibrio_finisterrensis_MAG_02__testmultiplegenomes.RAST.CDS.5021

13. ITP:uridine 5'-phosphotransferase (rxn00715_c0), EC 2.7.1.48
   ITP + Uridine <=> H+ + IDP + UMP  (cytosol_0)
   Genes: Aliivibrio_finisterrensis_MAG_02__testmultiplegenomes.RAST.CDS.5021

14. ITP:cytidine 5'-phosphotransferase (rxn00707_c0), EC 2.7.1.48
   ITP + Cytidine <=> CMP + H+ + IDP  (cytosol_0)
   Genes: Aliivibrio_finisterrensis_MAG_02__testmultiplegenomes.RAST.CDS.5021

15. dUTP:cytidine 5'-phosphotransferase (rxn01706_c0), EC 2.7.1.48
   dUTP + Cytidine <=> CMP + H+ + dUDP  (cytosol_0)
   Genes: Aliivibrio_finisterrensis_MAG_02__testmultiplegenomes.RAST.CDS.5021

16. ATP dUDP phosphotransferase (rxn01678_c0), EC 2.7.4.6
   ATP + dUDP <=> ADP + dUTP  (cytosol_0)
   Genes: Aliivibrio_finisterrensis_MAG_02__testmultiplegenomes.RAST.CDS.965

17. ATP dUMP phosphotransferase (rxn01517_c0), EC 2.7.4.4, 2.7.4.9
   ATP + H+ + dUMP <=> ADP + dUDP  (cytosol_0)
   Genes: Aliivibrio_finisterrensis_MAG_02__testmultiplegenomes.RAST.CDS.3450

18. dGTP:cytidine 5'-phosphotransferase (rxn01510_c0), EC 2.7.1.48
   dGTP + Cytidine <=> CMP + H+ + dGDP  (cytosol_0)
   Genes: Aliivibrio_finisterrensis_MAG_02__testmultiplegenomes.RAST.CDS.5021

19. ATP dTDP phosphotransferase (rxn01512_c0), EC 2.7.4.6
   ATP + dTDP <=> ADP + TTP  (cytosol_0)
   Genes: Aliivibrio_finisterrensis_MAG_02__testmultiplegenomes.RAST.CDS.965

20. dTTP:cytidine 5'-phosphotransferase (rxn01515_c0), EC 2.7.1.48
   TTP + Cytidine => CMP + H+ + dTDP  (cytosol_0)
   Genes: Aliivibrio_finisterrensis_MAG_02__testmultiplegenomes.RAST.CDS.5021

21. ATP:dTMP phosphotransferase (rxn01513_c0), EC 2.7.4.12, 2.7.4.13, 2.7.4.9
   ATP + H+ + dTMP <=> ADP + dTDP  (cytosol_0)
   Genes: Aliivibrio_finisterrensis_MAG_02__testmultiplegenomes.RAST.CDS.3450

22. UTP:uridine 5'-phosphotransferase (rxn00712_c0), EC 2.7.1.48
   UTP + Uridine => UDP + H+ + UMP  (cytosol_0)
   Genes: Aliivibrio_finisterrensis_MAG_02__testmultiplegenomes.RAST.CDS.5021

23. Uridine phosphate alpha D ribosyltransferase (rxn01366_c0), EC 2.4.2.2, 2.4.2.3
   Phosphate + Uridine <=> Uracil + Ribose 1-phosphate  (cytosol_0)
   Genes: Aliivibrio_finisterrensis_MAG_02__testmultiplegenomes.RAST.CDS.1006 or Aliivibrio_finisterrensis_MAG_02__testmultiplegenomes.RAST.CDS.3923

24. UMP diphosphate phospho alpha D ribosyltransferase (rxn00711_c0), EC 2.4.2.9
   Uracil + PRPP => PPi + H+ + UMP  (cytosol_0)
   Genes: Aliivibrio_finisterrensis_MAG_02__testmultiplegenomes.RAST.CDS.3342

25. deoxyuridine:orthophosphate 2-deoxy-D-ribosyltransferase (rxn01799_c0), EC 2.4.2.1, 2.4.2.23, 2.4.2.3
   Phosphate + Deoxyuridine <=> Uracil + deoxyribose-1-phosphate  (cytosol_0)
   Genes: (Aliivibrio_finisterrensis_MAG_02__testmultiplegenomes.RAST.CDS.2472 or Aliivibrio_finisterrensis_MAG_02__testmultiplegenomes.RAST.CDS.3532) or Aliivibrio_finisterrensis_MAG_02__testmultiplegenomes.RAST.CDS.3923

26. thymidine phosphate deoxy alpha D ribosyltransferase (rxn01146_c0), EC 2.4.2.2, 2.4.2.4
   Phosphate + Thymidine <=> Thymine + deoxyribose-1-phosphate  (cytosol_0)
   Genes: Aliivibrio_finisterrensis_MAG_02__testmultiplegenomes.RAST.CDS.3534 or Aliivibrio_finisterrensis_MAG_02__testmultiplegenomes.RAST.CDS.3923

27. Cytidine:orthophosphate alpha-D-ribosyltransferase (rxn01648_c0), EC 2.4.2.2
   Phosphate + Cytidine <=> Cytosine + Ribose 1-phosphate  (cytosol_0)
   Genes: Aliivibrio_finisterrensis_MAG_02__testmultiplegenomes.RAST.CDS.3923

28. Cytosine aminohydrolase (rxn00717_c0), EC 3.5.4.1
   H2O + H+ + Cytosine => NH3 + Uracil  (cytosol_0)
   Genes: Aliivibrio_finisterrensis_MAG_02__testmultiplegenomes.RAST.CDS.5346

29. Cytidine 5 monophosphate phosphoribohydrolase (rxn00362_c0), EC 3.2.2.10
   H2O + CMP <=> ribose-5-phosphate + Cytosine  (cytosol_0)
   Genes: Aliivibrio_finisterrensis_MAG_02__testmultiplegenomes.RAST.CDS.2957

30. GTP:uridine 5'-phosphotransferase (rxn00713_c0), EC 2.7.1.48
   GTP + Uridine => GDP + H+ + UMP  (cytosol_0)
   Genes: Aliivibrio_finisterrensis_MAG_02__testmultiplegenomes.RAST.CDS.5021

31. ATP:uridine 5'-phosphotransferase (rxn00709_c0), EC 2.7.1.48
   ATP + Uridine => ADP + H+ + UMP  (cytosol_0)
   Genes: Aliivibrio_finisterrensis_MAG_02__testmultiplegenomes.RAST.CDS.5021

32. dATP:cytidine 5'-phosphotransferase (rxn01128_c0), EC 2.7.1.48
   dATP + Cytidine <=> CMP + H+ + dADP  (cytosol_0)
   Genes: Aliivibrio_finisterrensis_MAG_02__testmultiplegenomes.RAST.CDS.5021

33. ATP CDP phosphotransferase (rxn00409_c0), EC 2.7.4.6
   ATP + CDP <=> ADP + CTP  (cytosol_0)
   Genes: Aliivibrio_finisterrensis_MAG_02__testmultiplegenomes.RAST.CDS.965

34. 2 Deoxyuridine 5 triphosphate oxydized thioredoxin 2 oxidoreductase (rxn05235_c0), EC 1.17.4.2
   CTP + trdrd => H2O + dCTP + trdox  (cytosol_0)
   Genes: Aliivibrio_finisterrensis_MAG_02__testmultiplegenomes.RAST.CDS.5147

35. CTP diphosphohydrolase diphosphate forming (rxn00367_c0), EC 3.6.1.-, 3.6.1.65, 3.6.1.8
   H2O + CTP => PPi + CMP + 2 H+  (cytosol_0)
   Genes: Aliivibrio_finisterrensis_MAG_02__testmultiplegenomes.RAST.CDS.2101

36. ATP 2 deoxy 5 hydroxymethylcytidine 5 diphosphate phosphotransferase (rxn00107_c0), EC 2.7.4.6
   ATP + 2'-Deoxy-5-hydroxymethylcytidine-5'-diphosphate => ADP + 2'-Deoxy-5-hydroxymethylcytidine-5'-triphosphate  (cytosol_0)
   Genes: Aliivibrio_finisterrensis_MAG_02__testmultiplegenomes.RAST.CDS.965

37. 2'-Deoxycytidine 5'-monophosphate phosphohydrolase (rxn01218_c0), EC 3.1.3.-, 3.1.3.5
   H2O + dCMP => Phosphate + Deoxycytidine  (cytosol_0)
   Genes: Aliivibrio_finisterrensis_MAG_02__testmultiplegenomes.RAST.CDS.2094 or (Aliivibrio_finisterrensis_MAG_02__testmultiplegenomes.RAST.CDS.5056 or Aliivibrio_finisterrensis_MAG_02__testmultiplegenomes.RAST.CDS.1197 or Aliivibrio_finisterrensis_MAG_02__testmultiplegenomes.RAST.CDS.2466 or Aliivibrio_finisterrensis_MAG_02__testmultiplegenomes.RAST.CDS.4009) or (Aliivibrio_finisterrensis_MAG_02__testmultiplegenomes.RAST.CDS.2722 or Aliivibrio_finisterrensis_MAG_02__testmultiplegenomes.RAST.CDS.2094 or Aliivibrio_finisterrensis_MAG_02__testmultiplegenomes.RAST.CDS.2039)

38. Deoxycytidine aminohydrolase (rxn01800_c0), EC 3.5.4.14, 3.5.4.5
   H2O + H+ + Deoxycytidine => NH3 + Deoxyuridine  (cytosol_0)
   Genes: Aliivibrio_finisterrensis_MAG_02__testmultiplegenomes.RAST.CDS.49

39. ATP:deoxyuridine 5'-phosphotransferase (rxn01518_c0), EC 2.7.1.21
   ATP + Deoxyuridine => ADP + H+ + dUMP  (cytosol_0)
   Genes: Aliivibrio_finisterrensis_MAG_02__testmultiplegenomes.RAST.CDS.5230

40. 2 Deoxyuridine 5 monophosphate phosphohydrolase (rxn01521_c0), EC 3.1.3.5
   H2O + dUMP => Phosphate + Deoxyuridine  (cytosol_0)
   Genes: Aliivibrio_finisterrensis_MAG_02__testmultiplegenomes.RAST.CDS.2094 or Aliivibrio_finisterrensis_MAG_02__testmultiplegenomes.RAST.CDS.2094 or (Aliivibrio_finisterrensis_MAG_02__testmultiplegenomes.RAST.CDS.4009 or Aliivibrio_finisterrensis_MAG_02__testmultiplegenomes.RAST.CDS.2466 or Aliivibrio_finisterrensis_MAG_02__testmultiplegenomes.RAST.CDS.5056 or Aliivibrio_finisterrensis_MAG_02__testmultiplegenomes.RAST.CDS.1197) or (Aliivibrio_finisterrensis_MAG_02__testmultiplegenomes.RAST.CDS.2039 or Aliivibrio_finisterrensis_MAG_02__testmultiplegenomes.RAST.CDS.2094 or Aliivibrio_finisterrensis_MAG_02__testmultiplegenomes.RAST.CDS.2722)

41. 5,10-Methylenetetrahydrofolate:dUMP C-methyltransferase (rxn01520_c0), EC 2.1.1.45
   5-10-Methylenetetrahydrofolate + dUMP => dTMP + Dihydrofolate  (cytosol_0)
   Genes: Aliivibrio_finisterrensis_MAG_02__testmultiplegenomes.RAST.CDS.4081 or Aliivibrio_finisterrensis_MAG_02__testmultiplegenomes.RAST.CDS.1840 or Aliivibrio_finisterrensis_MAG_02__testmultiplegenomes.RAST.CDS.5319

42. Thymidylate 5'-phosphohydrolase (rxn01145_c0), EC 3.1.3.35, 3.1.3.5
   H2O + dTMP => Phosphate + Thymidine  (cytosol_0)
   Genes: (Aliivibrio_finisterrensis_MAG_02__testmultiplegenomes.RAST.CDS.2722 or Aliivibrio_finisterrensis_MAG_02__testmultiplegenomes.RAST.CDS.2039 or Aliivibrio_finisterrensis_MAG_02__testmultiplegenomes.RAST.CDS.2094) or (Aliivibrio_finisterrensis_MAG_02__testmultiplegenomes.RAST.CDS.5056 or Aliivibrio_finisterrensis_MAG_02__testmultiplegenomes.RAST.CDS.1197 or Aliivibrio_finisterrensis_MAG_02__testmultiplegenomes.RAST.CDS.4009 or Aliivibrio_finisterrensis_MAG_02__testmultiplegenomes.RAST.CDS.2466) or Aliivibrio_finisterrensis_MAG_02__testmultiplegenomes.RAST.CDS.2094

43. ATP:thymidine 5'-phosphotransferase (rxn01143_c0), EC 2.7.1.21
   ATP + Thymidine => ADP + H+ + dTMP  (cytosol_0)
   Genes: Aliivibrio_finisterrensis_MAG_02__testmultiplegenomes.RAST.CDS.5230

44. UDP glucose glucophosphohydrolase (rxn00212_c0), EC 3.6.1.45, 3.6.1.8, 3.6.1.9
   H2O + UDP-glucose => 2 H+ + Glucose-1-phosphate + UMP  (cytosol_0)
   Genes: Aliivibrio_finisterrensis_MAG_02__testmultiplegenomes.RAST.CDS.1197 or Aliivibrio_finisterrensis_MAG_02__testmultiplegenomes.RAST.CDS.4009

45. dCMP aminohydrolase (rxn01217_c0), EC 3.5.4.12
   H2O + H+ + dCMP => NH3 + dUMP  (cytosol_0)
   Genes: Aliivibrio_finisterrensis_MAG_02__testmultiplegenomes.RAST.CDS.4906

46. Orotidine 5 phosphate diphosphate phospho alpha D ribosyl transferase (rxn01362_c0), EC 2.4.2.10
   PRPP + Orotate => PPi + H+ + Orotidylic acid  (cytosol_0)
   Genes: Aliivibrio_finisterrensis_MAG_02__testmultiplegenomes.RAST.CDS.1789

47. orotidine 5 phosphate carboxy lyase UMP forming (rxn00710_c0), EC 4.1.1.23
   H+ + Orotidylic acid => CO2 + UMP  (cytosol_0)
   Genes: Aliivibrio_finisterrensis_MAG_02__testmultiplegenomes.RAST.CDS.5018

48. (S)-Dihydroorotate amidohydrolase (rxn01465_c0), EC 3.5.2.3
   H2O + S-Dihydroorotate <=> H+ + N-Carbamoyl-L-aspartate  (cytosol_0)
   Genes: Aliivibrio_finisterrensis_MAG_02__testmultiplegenomes.RAST.CDS.5167 or Aliivibrio_finisterrensis_MAG_02__testmultiplegenomes.RAST.CDS.1037

49. 2',3'-Cyclic CMP 3'-nucleotidohydrolase (rxn02762_c0), EC 3.1.4.16
   H2O + 2',3'-Cyclic CMP => H+ + 3'-CMP  (cytosol_0)
   Genes: Aliivibrio_finisterrensis_MAG_02__testmultiplegenomes.RAST.CDS.4489

50. Cytidine-5'-monophosphate phosphohydrolase (rxn00363_c0), EC 3.1.3.5, 3.1.3.91
   H2O + CMP => Phosphate + Cytidine  (cytosol_0)
   Genes: (Aliivibrio_finisterrensis_MAG_02__testmultiplegenomes.RAST.CDS.2039 or Aliivibrio_finisterrensis_MAG_02__testmultiplegenomes.RAST.CDS.2094 or Aliivibrio_finisterrensis_MAG_02__testmultiplegenomes.RAST.CDS.2722) or (Aliivibrio_finisterrensis_MAG_02__testmultiplegenomes.RAST.CDS.1197 or Aliivibrio_finisterrensis_MAG_02__testmultiplegenomes.RAST.CDS.5056 or Aliivibrio_finisterrensis_MAG_02__testmultiplegenomes.RAST.CDS.2466 or Aliivibrio_finisterrensis_MAG_02__testmultiplegenomes.RAST.CDS.4009) or Aliivibrio_finisterrensis_MAG_02__testmultiplegenomes.RAST.CDS.2094

51. GTP:cytidine 5'-phosphotransferase (rxn00369_c0), EC 2.7.1.-, 2.7.1.48
   GTP + Cytidine => GDP + CMP + H+  (cytosol_0)
   Genes: Aliivibrio_finisterrensis_MAG_02__testmultiplegenomes.RAST.CDS.5021

52. ATP:cytidine 5'-phosphotransferase (rxn00365_c0), EC 2.7.1.-, 2.7.1.213, 2.7.1.48
   ATP + Cytidine => ADP + CMP + H+  (cytosol_0)
   Genes: Aliivibrio_finisterrensis_MAG_02__testmultiplegenomes.RAST.CDS.5021

53. UTP:cytidine 5'-phosphotransferase (rxn00368_c0), EC 2.7.1.48
   UTP + Cytidine => UDP + CMP + H+  (cytosol_0)
   Genes: Aliivibrio_finisterrensis_MAG_02__testmultiplegenomes.RAST.CDS.5021

54. Cytidine aminohydrolase (rxn01368_c0), EC 3.5.4.5
   H2O + H+ + Cytidine => NH3 + Uridine  (cytosol_0)
   Genes: Aliivibrio_finisterrensis_MAG_02__testmultiplegenomes.RAST.CDS.49

55. 2',3'-Cyclic UMP 3'-nucleotidohydrolase (rxn02522_c0), EC 3.1.4.16
   H2O + 2',3'-Cyclic UMP => H+ + 3'-UMP  (cytosol_0)
   Genes: Aliivibrio_finisterrensis_MAG_02__testmultiplegenomes.RAST.CDS.4489

56. 5-Methylcytosine aminohydrolase (rxn01025_c0), EC 3.5.4.1
   H2O + H+ + 5-Methylcytosine => NH3 + Thymine  (cytosol_0)
   Genes: Aliivibrio_finisterrensis_MAG_02__testmultiplegenomes.RAST.CDS.5346

57. hydrogen carbonate L glutamine amido ligase ADP forming carbamate phosphorylating (rxn00414_c0), EC 6.3.5.5
   H2O + 2 ATP + L-Glutamine + H2CO3 => 2 ADP + Phosphate + L-Glutamate + 2 H+ + Carbamoylphosphate  (cytosol_0)
   Genes: Aliivibrio_finisterrensis_MAG_02__testmultiplegenomes.RAST.CDS.4186 and Aliivibrio_finisterrensis_MAG_02__testmultiplegenomes.RAST.CDS.4185

58. Carbamoyl-phosphate:L-aspartate carbamoyltransferase (rxn01018_c0), EC 2.1.3.2
   L-Aspartate + Carbamoylphosphate => Phosphate + H+ + N-Carbamoyl-L-aspartate  (cytosol_0)
   Genes: Aliivibrio_finisterrensis_MAG_02__testmultiplegenomes.RAST.CDS.2423 or Aliivibrio_finisterrensis_MAG_02__testmultiplegenomes.RAST.CDS.2424

59. 2 Deoxyuridine 5 diphosphate oxidized thioredoxin 2 oxidoreductase (rxn06075_c0), EC 1.17.4.1
   UDP + trdrd => H2O + dUDP + trdox  (cytosol_0)
   Genes: Aliivibrio_finisterrensis_MAG_02__testmultiplegenomes.RAST.CDS.2035 or (Aliivibrio_finisterrensis_MAG_02__testmultiplegenomes.RAST.CDS.4124 or Aliivibrio_finisterrensis_MAG_02__testmultiplegenomes.RAST.CDS.2034)

60. NADPH oxidized thioredoxin oxidoreductase (rxn05289_c0), EC 1.6.4.5, 1.8.1.9
   NADP + trdrd => NADPH + H+ + trdox  (cytosol_0)
   Genes: Aliivibrio_finisterrensis_MAG_02__testmultiplegenomes.RAST.CDS.4038

61. ATP UDP phosphotransferase (rxn00117_c0), EC 2.7.4.6
   ATP + UDP <=> ADP + UTP  (cytosol_0)
   Genes: Aliivibrio_finisterrensis_MAG_02__testmultiplegenomes.RAST.CDS.965

62. Uridine triphosphate pyrophosphohydrolase (rxn00463_c0), EC 3.6.1.19, 3.6.1.8
   H2O + UTP => PPi + 2 H+ + UMP  (cytosol_0)
   Genes: Aliivibrio_finisterrensis_MAG_02__testmultiplegenomes.RAST.CDS.2101

63. UTP L glutamine amido ligase ADP forming (rxn00412_c0), EC 6.3.4.2
   H2O + ATP + L-Glutamine + UTP => ADP + Phosphate + L-Glutamate + CTP + 2 H+  (cytosol_0)
   Genes: Aliivibrio_finisterrensis_MAG_02__testmultiplegenomes.RAST.CDS.2100

64. 2 Deoxyuridine 5 triphosphate oxydized thioredoxin 2 oxidoreductase (rxn05236_c0), EC 1.17.4.2
   UTP + trdrd => H2O + dUTP + trdox  (cytosol_0)
   Genes: Aliivibrio_finisterrensis_MAG_02__testmultiplegenomes.RAST.CDS.5147

65. UTP:ammonia ligase(ADP-forming) (rxn00410_c0), EC 6.3.4.2
   ATP + NH3 + UTP => ADP + Phosphate + CTP + 2 H+  (cytosol_0)
   Genes: Aliivibrio_finisterrensis_MAG_02__testmultiplegenomes.RAST.CDS.2100

Genes: Aliivibrio_finisterrensis_MAG_02__testmultiplegenomes.RAST.CDS.4428, Aliivibrio_finisterrensis_MAG_02__testmultiplegenomes.RAST.CDS.965, Aliivibrio_finisterrensis_MAG_02__testmultiplegenomes.RAST.CDS.5021, Aliivibrio_finisterrensis_MAG_02__testmultiplegenomes.RAST.CDS.2094, Aliivibrio_finisterrensis_MAG_02__testmultiplegenomes.RAST.CDS.5056, Aliivibrio_finisterrensis_MAG_02__testmultiplegenomes.RAST.CDS.1197, Aliivibrio_finisterrensis_MAG_02__testmultiplegenomes.RAST.CDS.2466, Aliivibrio_finisterrensis_MAG_02__testmultiplegenomes.RAST.CDS.4009, Aliivibrio_finisterrensis_MAG_02__testmultiplegenomes.RAST.CDS.2722, Aliivibrio_finisterrensis_MAG_02__testmultiplegenomes.RAST.CDS.2039, Aliivibrio_finisterrensis_MAG_02__testmultiplegenomes.RAST.CDS.5147, Aliivibrio_finisterrensis_MAG_02__testmultiplegenomes.RAST.CDS.5018, Aliivibrio_finisterrensis_MAG_02__testmultiplegenomes.RAST.CDS.5346, Aliivibrio_finisterrensis_MAG_02__testmultiplegenomes.RAST.CDS.4906, Aliivibrio_finisterrensis_MAG_02__testmultiplegenomes.RAST.CDS.1789, Aliivibrio_finisterrensis_MAG_02__testmultiplegenomes.RAST.CDS.5167, Aliivibrio_finisterrensis_MAG_02__testmultiplegenomes.RAST.CDS.1037, Aliivibrio_finisterrensis_MAG_02__testmultiplegenomes.RAST.CDS.4489, Aliivibrio_finisterrensis_MAG_02__testmultiplegenomes.RAST.CDS.2101, Aliivibrio_finisterrensis_MAG_02__testmultiplegenomes.RAST.CDS.3534, Aliivibrio_finisterrensis_MAG_02__testmultiplegenomes.RAST.CDS.3923, Aliivibrio_finisterrensis_MAG_02__testmultiplegenomes.RAST.CDS.5230, Aliivibrio_finisterrensis_MAG_02__testmultiplegenomes.RAST.CDS.3342, Aliivibrio_finisterrensis_MAG_02__testmultiplegenomes.RAST.CDS.2100, Aliivibrio_finisterrensis_MAG_02__testmultiplegenomes.RAST.CDS.2423, Aliivibrio_finisterrensis_MAG_02__testmultiplegenomes.RAST.CDS.2424, Aliivibrio_finisterrensis_MAG_02__testmultiplegenomes.RAST.CDS.4186, Aliivibrio_finisterrensis_MAG_02__testmultiplegenomes.RAST.CDS.4185, Aliivibrio_finisterrensis_MAG_02__testmultiplegenomes.RAST.CDS.1006, Aliivibrio_finisterrensis_MAG_02__testmultiplegenomes.RAST.CDS.3450, Aliivibrio_finisterrensis_MAG_02__testmultiplegenomes.RAST.CDS.49, Aliivibrio_finisterrensis_MAG_02__testmultiplegenomes.RAST.CDS.2957, Aliivibrio_finisterrensis_MAG_02__testmultiplegenomes.RAST.CDS.2035, Aliivibrio_finisterrensis_MAG_02__testmultiplegenomes.RAST.CDS.2034, Aliivibrio_finisterrensis_MAG_02__testmultiplegenomes.RAST.CDS.4124, Aliivibrio_finisterrensis_MAG_02__testmultiplegenomes.RAST.CDS.3310, Aliivibrio_finisterrensis_MAG_02__testmultiplegenomes.RAST.CDS.2472, Aliivibrio_finisterrensis_MAG_02__testmultiplegenomes.RAST.CDS.3532, Aliivibrio_finisterrensis_MAG_02__testmultiplegenomes.RAST.CDS.4038, Aliivibrio_finisterrensis_MAG_02__testmultiplegenomes.RAST.CDS.4081, Aliivibrio_finisterrensis_MAG_02__testmultiplegenomes.RAST.CDS.1840, Aliivibrio_finisterrensis_MAG_02__testmultiplegenomes.RAST.CDS.5319